L-lysine biosynthesis via DAP pathway in Gossypium anomalum

Class: Amino-acid biosynthesis. Proteins placed by automatic annotation (unreviewed entries).

Sub-pathway: (S)-tetrahydrodipicolinate from L-aspartate
Step 1 of 4: aspartate kinase (EC 2.7.2.4). Genes: CXB51_024419 (A0A8J5Z6A1)
  L-aspartate + ATP = 4-phospho-L-aspartate + ADP [RHEA:23776]
Step 2 of 4: aspartate-semialdehyde dehydrogenase (EC 1.2.1.11). Genes: CXB51_036018 (A0A8J5XZB9), CXB51_032381 (A0A8J6CHS1)
  L-aspartate 4-semialdehyde + phosphate + NADP(+) = 4-phospho-L-aspartate + NADPH + H(+) [RHEA:24284]
Step 3 of 4: 4-hydroxy-tetrahydrodipicolinate synthase (EC 4.3.3.7). Genes: CXB51_031830 (A0A8J5YC45), CXB51_019813 (A0A8J5YWJ5)
  L-aspartate 4-semialdehyde + pyruvate = (2S,4S)-4-hydroxy-2,3,4,5-tetrahydrodipicolinate + H2O + H(+) [RHEA:34171]

Sub-pathway: DL-2,6-diaminopimelate from LL-2,6-diaminopimelate
Step 1 of 1: diaminopimelate epimerase (EC 5.1.1.7). Genes: CXB51_002916 (A0A8J6D710)
  (2S,6S)-2,6-diaminopimelate = meso-2,6-diaminopimelate [RHEA:15393]
